Isopentenyl diphosphate biosynthesis via mevalonate pathway in Halogranum gelatinilyticum

Class: Isoprenoid biosynthesis. Proteins placed by automatic annotation (unreviewed entries).

Sub-pathway: isopentenyl diphosphate from (R)-mevalonate
Step 1 of 3: mevalonate kinase (EC 2.7.1.36). Genes: mvk (SAMN04487949_1710, A0A1G9TBV8)
  (R)-mevalonate + ATP = (R)-5-phosphomevalonate + ADP + H(+) [RHEA:17065]
